One subsystem of EMBL GEMs Cellulophaga baltica 18, a genome-scale metabolic model of Cellulophaga baltica 18: 6 reactions and 4 genes.
The model file names no subsystems; reactions are grouped by the subsystem or pathway that their identifiers have in BiGG, VMH, KEGG or MetaCyc, so a group may be only a fragment of its pathway.

reaction | equation | compartment | EC | gene rule | PMID
4 Hydroxyphenylpyruvateoxygen oxidoreductase | 3-(4-Hydroxyphenyl)pyruvate + O2 -> CO2 + Homogentisate | cytosol | 1.13.11.27 | hppD | -
Homogentisateoxygen 1 2 oxidoreductase  decyclizing | O2 + Homogentisate -> H+ + 4 Maleylacetoacetate | cytosol | 1.13.11.5 | M666_RS07205 | -
Maleylacetoacetate isomerase | 4 Maleylacetoacetate -> 4 Fumarylacetoacetate | cytosol | 5.2.1.2 | - | -
Fumarylacetoacetase | H2O + 4 Fumarylacetoacetate -> Acetoacetate + Fumarate + H+ | cytosol | 3.7.1.2 | fahA | -
5 carboxymethyl 2 hydroxymuconate delta isomerase | 5-Carboxymethyl-2-hydroxymuconate -> 5-Carboxy-2-oxohept-3-enedioate | cytosol | 5.3.3.10 | - | -
2-hydroxyhepta-2,4-diene-1,7-dioate isomerase | 2-Hydroxyhepta-2-4-dienedioate <-> 2-Oxohept-3-ene-1,7-dioate | cytosol | - | M666_RS00130 | -

Genes: hppD, fahA, M666_RS07205, M666_RS00130

Subsystem: Tyrosine metabolism